Protein biosynthesis > organelle machinery > mitochondrial ribosome > large ribosomal subunit proteome
Pisum sativum, MapMan bin assignment (PLAZA 5.0)

Identifier: 17.7.1.1
Parent bin: Protein biosynthesis > organelle machinery > mitochondrial ribosome
Child terms with annotated genes: Protein biosynthesis > organelle machinery > mitochondrial ribosome > large ribosomal subunit proteome > component mtRPL1 (1); Protein biosynthesis > organelle machinery > mitochondrial ribosome > large ribosomal subunit proteome > component mtRPL10 or psRPL10 (1); Protein biosynthesis > organelle machinery > mitochondrial ribosome > large ribosomal subunit proteome > component mtRPL11 (1); Protein biosynthesis > organelle machinery > mitochondrial ribosome > large ribosomal subunit proteome > component mtRPL13 (1); Protein biosynthesis > organelle machinery > mitochondrial ribosome > large ribosomal subunit proteome > component mtRPL14 (2); Protein biosynthesis > organelle machinery > mitochondrial ribosome > large ribosomal subunit proteome > component mtRPL15 (1); Protein biosynthesis > organelle machinery > mitochondrial ribosome > large ribosomal subunit proteome > component mtRPL16 (2); Protein biosynthesis > organelle machinery > mitochondrial ribosome > large ribosomal subunit proteome > component mtRPL17 (1); Protein biosynthesis > organelle machinery > mitochondrial ribosome > large ribosomal subunit proteome > component mtRPL18 (1); Protein biosynthesis > organelle machinery > mitochondrial ribosome > large ribosomal subunit proteome > component mtRPL19 (1); Protein biosynthesis > organelle machinery > mitochondrial ribosome > large ribosomal subunit proteome > component mtRPL20 (1); Protein biosynthesis > organelle machinery > mitochondrial ribosome > large ribosomal subunit proteome > component mtRPL2-N-terminal (1); Protein biosynthesis > organelle machinery > mitochondrial ribosome > large ribosomal subunit proteome > component mtRPL21 (1); Protein biosynthesis > organelle machinery > mitochondrial ribosome > large ribosomal subunit proteome > component mtRPL22 (2); Protein biosynthesis > organelle machinery > mitochondrial ribosome > large ribosomal subunit proteome > component mtRPL23 (1); Protein biosynthesis > organelle machinery > mitochondrial ribosome > large ribosomal subunit proteome > component mtRPL24 (2); Protein biosynthesis > organelle machinery > mitochondrial ribosome > large ribosomal subunit proteome > component mtRPL27 (1); Protein biosynthesis > organelle machinery > mitochondrial ribosome > large ribosomal subunit proteome > component mtRPL28 (1); Protein biosynthesis > organelle machinery > mitochondrial ribosome > large ribosomal subunit proteome > component mtRPL29 (1); Protein biosynthesis > organelle machinery > mitochondrial ribosome > large ribosomal subunit proteome > component mtRPL30 (1); Protein biosynthesis > organelle machinery > mitochondrial ribosome > large ribosomal subunit proteome > component mtRPL33 (1); Protein biosynthesis > organelle machinery > mitochondrial ribosome > large ribosomal subunit proteome > component mtRPL36 (1); Protein biosynthesis > organelle machinery > mitochondrial ribosome > large ribosomal subunit proteome > component mtRPL2-C-terminal (2); Protein biosynthesis > organelle machinery > mitochondrial ribosome > large ribosomal subunit proteome > component mtRPL3 (1); Protein biosynthesis > organelle machinery > mitochondrial ribosome > large ribosomal subunit proteome > component mtRPL4 (1); Protein biosynthesis > organelle machinery > mitochondrial ribosome > large ribosomal subunit proteome > component mtRPL5 (1); Protein biosynthesis > organelle machinery > mitochondrial ribosome > large ribosomal subunit proteome > component mtRPL6 (2); Protein biosynthesis > organelle machinery > mitochondrial ribosome > large ribosomal subunit proteome > component mtRPL7/L12 (5); Protein biosynthesis > organelle machinery > mitochondrial ribosome > large ribosomal subunit proteome > component mtRPL9 (1)

Protein biosynthesis > organelle machinery > mitochondrial ribosome > large ribosomal subunit proteome > component mtRPL1 (1):
Psat7g163880

Protein biosynthesis > organelle machinery > mitochondrial ribosome > large ribosomal subunit proteome > component mtRPL10 or psRPL10 (1):
- Psat4g007600

Protein biosynthesis > organelle machinery > mitochondrial ribosome > large ribosomal subunit proteome > component mtRPL11 (1):
Psat7g208000

Protein biosynthesis > organelle machinery > mitochondrial ribosome > large ribosomal subunit proteome > component mtRPL13 (1):
Psat5g104400

Protein biosynthesis > organelle machinery > mitochondrial ribosome > large ribosomal subunit proteome > component mtRPL14 (2):
Psat4g176520, Psat5g207880

Protein biosynthesis > organelle machinery > mitochondrial ribosome > large ribosomal subunit proteome > component mtRPL15 (1):
- Psat6g157720

Protein biosynthesis > organelle machinery > mitochondrial ribosome > large ribosomal subunit proteome > component mtRPL16 (2):
- Psat1g091000
- Psat7g012480

Protein biosynthesis > organelle machinery > mitochondrial ribosome > large ribosomal subunit proteome > component mtRPL17 (1):
- Psat5g056880

Protein biosynthesis > organelle machinery > mitochondrial ribosome > large ribosomal subunit proteome > component mtRPL18 (1):
Psat6g233080

Protein biosynthesis > organelle machinery > mitochondrial ribosome > large ribosomal subunit proteome > component mtRPL19 (1):
Psat7g123320

Protein biosynthesis > organelle machinery > mitochondrial ribosome > large ribosomal subunit proteome > component mtRPL20 (1):
Psat2g023600

Protein biosynthesis > organelle machinery > mitochondrial ribosome > large ribosomal subunit proteome > component mtRPL2-N-terminal (1):
- Psat3g204920

Protein biosynthesis > organelle machinery > mitochondrial ribosome > large ribosomal subunit proteome > component mtRPL21 (1):
Psat5g032360

Protein biosynthesis > organelle machinery > mitochondrial ribosome > large ribosomal subunit proteome > component mtRPL22 (2):
Psat6g101760, Psat6g152720

Protein biosynthesis > organelle machinery > mitochondrial ribosome > large ribosomal subunit proteome > component mtRPL23 (1):
Psat5g090160

Protein biosynthesis > organelle machinery > mitochondrial ribosome > large ribosomal subunit proteome > component mtRPL24 (2):
Psat6g047600, Psat6g046920

Protein biosynthesis > organelle machinery > mitochondrial ribosome > large ribosomal subunit proteome > component mtRPL27 (1):
Psat5g221560

Protein biosynthesis > organelle machinery > mitochondrial ribosome > large ribosomal subunit proteome > component mtRPL28 (1):
- Psat6g036480

Protein biosynthesis > organelle machinery > mitochondrial ribosome > large ribosomal subunit proteome > component mtRPL29 (1):
Psat2g170440

Protein biosynthesis > organelle machinery > mitochondrial ribosome > large ribosomal subunit proteome > component mtRPL30 (1):
- Psat4g220560

Protein biosynthesis > organelle machinery > mitochondrial ribosome > large ribosomal subunit proteome > component mtRPL33 (1):
Psat6g030200

Protein biosynthesis > organelle machinery > mitochondrial ribosome > large ribosomal subunit proteome > component mtRPL36 (1):
Psat4g038680

Protein biosynthesis > organelle machinery > mitochondrial ribosome > large ribosomal subunit proteome > component mtRPL2-C-terminal (2):
Psat1g200400, Psat6g032760

Protein biosynthesis > organelle machinery > mitochondrial ribosome > large ribosomal subunit proteome > component mtRPL3 (1):
Psat1g056160

Protein biosynthesis > organelle machinery > mitochondrial ribosome > large ribosomal subunit proteome > component mtRPL4 (1):
- Psat5g077520

Protein biosynthesis > organelle machinery > mitochondrial ribosome > large ribosomal subunit proteome > component mtRPL5 (1):
Psat0ss7220g0040

Protein biosynthesis > organelle machinery > mitochondrial ribosome > large ribosomal subunit proteome > component mtRPL6 (2):
Psat6g172680, Psat6g053600

Protein biosynthesis > organelle machinery > mitochondrial ribosome > large ribosomal subunit proteome > component mtRPL7/L12 (5):
- Psat1g164640
- Psat1g164400
- Psat3g150240
- Psat1g015120
- Psat4g096320

Protein biosynthesis > organelle machinery > mitochondrial ribosome > large ribosomal subunit proteome > component mtRPL9 (1):
Psat7g227360
